Organism: Brassica oleracea
Source: MapMan bin assignment (PLAZA 5.0)

CC-NLR-type receptor (1):
BolC1t05573H

Factor (2):
BolC3t17726H, BolC7t41569H

Kinase (2):
BolC7t41371H, BolC4t25908H

Factor (2):
BolC4t25372H, BolC8t50581H

MapMan bin: External stimuli response > pathogen > effector-triggered immunity (ETI) network > RIN4-RPM1 immune signalling
Identifier: 26.9.2.2
Parent bin: External stimuli response > pathogen > effector-triggered immunity (ETI) network
Child terms with annotated genes: External stimuli response > pathogen > effector-triggered immunity (ETI) network > RIN4-RPM1 immune signalling > CC-NLR-type effector receptor (RPM1) (1); External stimuli response > pathogen > effector-triggered immunity (ETI) network > RIN4-RPM1 immune signalling > RPM1-interacting factor (RIN4) (2); External stimuli response > pathogen > effector-triggered immunity (ETI) network > RIN4-RPM1 immune signalling > RIN4-protein kinase (RIPK) (2); External stimuli response > pathogen > effector-triggered immunity (ETI) network > RIN4-RPM1 immune signalling > RIN4-regulatory factor (GCN4) (2)
